# Folate biosynthesis - Escherichia coli BL21(DE3)
KEGG pathway ebe00790
Organism: Escherichia coli BL21(DE3) (Prokaryotes > Bacteria > Enterobacteria > Escherichia)
Projected from a reference pathway through KEGG orthologs, so not all of it need apply to this organism.
Class: Metabolism > Metabolism of cofactors and vitamins

[Tetrahydrofolate biosynthesis, GTP => THF (module M00126, complete in this genome)]
1. GTP => Formamidopyrimidine nucleoside triphosphate. GTP + H2O <=> Formamidopyrimidine nucleoside triphosphate (R00428, EC 3.5.4.16). Catalysed by GTP cyclohydrolase IA: folE (B21_02041).
2. Formamidopyrimidine nucleoside triphosphate => 2,5-Diaminopyrimidine nucleoside triphosphate. Formamidopyrimidine nucleoside triphosphate + H2O <=> 2,5-Diaminopyrimidine nucleoside triphosphate + Formate (R05046, EC 3.5.4.16). Catalysed by GTP cyclohydrolase IA: folE.
3. 2,5-Diaminopyrimidine nucleoside triphosphate <=> 2,5-Diamino-6-(5'-triphosphoryl-3',4'-trihydroxy-2'-oxopentyl)-amino-4-oxopyrimidine (R05048, EC 3.5.4.16). Catalysed by GTP cyclohydrolase IA: folE.
4. 2,5-Diamino-6-(5'-triphosphoryl-3',4'-trihydroxy-2'-oxopentyl)-amino-4-oxopyrimidine => 7,8-Dihydroneopterin 3'-triphosphate. 7,8-Dihydroneopterin 3'-triphosphate + H2O <=> 2,5-Diamino-6-(5'-triphosphoryl-3',4'-trihydroxy-2'-oxopentyl)-amino-4-oxopyrimidine (R04639, EC 3.5.4.16). Catalysed by GTP cyclohydrolase IA: folE.
5. 7,8-Dihydroneopterin 3'-triphosphate => Dihydroneopterin phosphate. 7,8-Dihydroneopterin 3'-triphosphate + H2O <=> Dihydroneopterin phosphate + Diphosphate (R04638, EC 3.6.1.67). Catalysed by dihydroneopterin triphosphate diphosphatase: nudB (B21_01824).
6. Dihydroneopterin phosphate => 7,8-Dihydroneopterin. Reaction R04621. No gene is listed for this step.
- Alternative to steps 5-6: 7,8-Dihydroneopterin 3'-triphosphate => 7,8-Dihydroneopterin. 7,8-Dihydroneopterin 3'-triphosphate + 3 H2O <=> 7,8-Dihydroneopterin + 3 Orthophosphate (R04620, EC 3.1.3.1). Catalysed by alkaline phosphatase: phoA (B21_00334).
7. 7,8-Dihydroneopterin => 6-(Hydroxymethyl)-7,8-dihydropterin. 7,8-Dihydroneopterin <=> Glycolaldehyde + 6-(Hydroxymethyl)-7,8-dihydropterin (R03504, EC 4.1.2.25). Catalysed by 7,8-dihydroneopterin aldolase/epimerase/oxygenase: folB (B21_02878).
8. 6-(Hydroxymethyl)-7,8-dihydropterin => 6-Hydroxymethyl-7,8-dihydropterin diphosphate. ATP + 6-(Hydroxymethyl)-7,8-dihydropterin <=> AMP + 6-Hydroxymethyl-7,8-dihydropterin diphosphate (R03503, EC 2.7.6.3). Catalysed by 2-amino-4-hydroxy-6-hydroxymethyldihydropteridine diphosphokinase: folK (B21_00140).
9. From the product of step 7: 6-(Hydroxymethyl)-7,8-dihydropterin => Dihydropteroate. 6-(Hydroxymethyl)-7,8-dihydropterin + 4-Aminobenzoate <=> Dihydropteroate + H2O (R03066, EC 2.5.1.15). Catalysed by dihydropteroate synthase: folP (B21_02993).
10. From the product of step 8: 6-Hydroxymethyl-7,8-dihydropterin diphosphate => Dihydropteroate. 6-Hydroxymethyl-7,8-dihydropterin diphosphate + 4-Aminobenzoate <=> Diphosphate + Dihydropteroate (R03067, EC 2.5.1.15). Catalysed by dihydropteroate synthase: folP.
11. Dihydropteroate => Dihydrofolate. ATP + Dihydropteroate + L-Glutamate <=> ADP + Orthophosphate + Dihydrofolate (R02237, EC 6.3.2.12, 6.3.2.17). Catalysed by dihydrofolate synthase / folylpolyglutamate synthase: folC (B21_02200).
12. Dihydrofolate <=> Tetrahydrofolate. Tetrahydrofolate + NAD+ <=> Dihydrofolate + NADH + H+ (R00936, EC 1.5.1.3). Catalysed by dihydrofolate reductase: folA (B21_00051); dihydromonapterin reductase / dihydrofolate reductase: folM (B21_01565). Alternatively: Tetrahydrofolate + NADP+ <=> Dihydrofolate + NADPH + H+ (R00939, EC 1.5.1.3). Catalysed by dihydrofolate reductase: folA; dihydromonapterin reductase / dihydrofolate reductase: folM.

[PreQ1 biosynthesis, GTP => 7-Aminomethyl-7-deazaguanine (module M00988, complete in this genome)]
1. GTP => Formamidopyrimidine nucleoside triphosphate. Reaction R00428 (folE), as in step 1 of module M00126.
2. Formamidopyrimidine nucleoside triphosphate => 2,5-Diaminopyrimidine nucleoside triphosphate. Reaction R05046 (folE), as in step 2 of module M00126.
3. 2,5-Diaminopyrimidine nucleoside triphosphate => 2,5-Diamino-6-(5'-triphosphoryl-3',4'-trihydroxy-2'-oxopentyl)-amino-4-oxopyrimidine. Reaction R05048 (folE), as in step 3 of module M00126.
4. 2,5-Diamino-6-(5'-triphosphoryl-3',4'-trihydroxy-2'-oxopentyl)-amino-4-oxopyrimidine => 7,8-Dihydroneopterin 3'-triphosphate. Reaction R04639 (folE), as in step 4 of module M00126.
5. 7,8-Dihydroneopterin 3'-triphosphate => 6-Carboxy-5,6,7,8-tetrahydropterin. 7,8-Dihydroneopterin 3'-triphosphate + H2O <=> 6-Carboxy-5,6,7,8-tetrahydropterin + Acetaldehyde + Triphosphate (R09959, EC 4.1.2.50). Catalysed by 6-pyruvoyltetrahydropterin/6-carboxytetrahydropterin synthase: queD (B21_02573).
6. 6-Carboxy-5,6,7,8-tetrahydropterin => 7-Carboxy-7-carbaguanine. 6-Carboxy-5,6,7,8-tetrahydropterin <=> 7-Carboxy-7-carbaguanine + Ammonia (R10002, EC 4.3.99.3). Catalysed by 7-carboxy-7-deazaguanine synthase: ygcF (B21_02584).
7. 7-Carboxy-7-carbaguanine => 7-Cyano-7-carbaguanine. 2 ATP + Ammonia + 7-Carboxy-7-carbaguanine <=> 2 AMP + 2 Diphosphate + 7-Cyano-7-carbaguanine (R09978, EC 6.3.4.20). Catalysed by 7-cyano-7-deazaguanine synthase: queC (B21_00400).
8. 7-Cyano-7-carbaguanine => 7-Aminomethyl-7-carbaguanine. 7-Aminomethyl-7-carbaguanine + 2 NADP+ <=> 7-Cyano-7-carbaguanine + 2 NADPH + 2 H+ (R07605, EC 1.7.1.13). Catalysed by 7-cyano-7-deazaguanine reductase: queF (B21_02601).

[Molybdenum cofactor biosynthesis, GTP => molybdenum cofactor (module M00880, complete in this genome)]
1. GTP => (8S)-3',8-Cyclo-7,8-dihydroguanosine 5'-triphosphate. GTP + S-Adenosyl-L-methionine + Reduced acceptor <=> (8S)-3',8-Cyclo-7,8-dihydroguanosine 5'-triphosphate + 5'-Deoxyadenosine + L-Methionine + Acceptor (R09394, EC 4.1.99.22). Catalysed by GTP 3',8-cyclase: moaA (B21_00765).
2. (8S)-3',8-Cyclo-7,8-dihydroguanosine 5'-triphosphate => Precursor Z. (8S)-3',8-Cyclo-7,8-dihydroguanosine 5'-triphosphate + H2O <=> Precursor Z + Diphosphate (R11372, EC 4.6.1.17). Catalysed by cyclic pyranopterin monophosphate synthase: moaC (B21_00767).
3. Precursor Z => Molybdopterin. Precursor Z + 2 Thiocarboxy-[sulfur-carrier protein] <=> Molybdopterin + 2 Sulfur-carrier protein (R09395, EC 2.8.1.12). Catalysed by molybdopterin synthase catalytic subunit: moaE (B21_00769).
4. Molybdopterin => Adenylated molybdopterin. ATP + Molybdopterin <=> Diphosphate + Adenylated molybdopterin (R09726, EC 2.7.7.75). Catalysed by molybdopterin adenylyltransferase: moaB (B21_00766); molybdopterin adenylyltransferase: mog (B21_00009).
5. Adenylated molybdopterin => Molybdoenzyme molybdenum cofactor. Adenylated molybdopterin + Molybdate <=> Molybdoenzyme molybdenum cofactor + AMP + H2O (R09735, EC 2.10.1.1). Catalysed by molybdopterin molybdotransferase: moeA (B21_00811).

[Further reactions]
- GTP => 2,5-Diamino-6-(5-phospho-D-ribosylamino)pyrimidin-4(3H)-one. GTP + 4 H2O <=> Formate + 2,5-Diamino-6-(5-phospho-D-ribosylamino)pyrimidin-4(3H)-one + 2 Orthophosphate (R00425, EC 3.5.4.25). Catalysed by GTP cyclohydrolase II: ribA (B21_01265).
- 7,8-Dihydroneopterin 3'-triphosphate => 6-Pyruvoyltetrahydropterin. 7,8-Dihydroneopterin 3'-triphosphate <=> 6-Pyruvoyltetrahydropterin + Triphosphate (R04286, EC 4.2.3.12). Catalysed by 6-pyruvoyltetrahydropterin/6-carboxytetrahydropterin synthase: queD.
- 7,8-Dihydroneopterin 3'-triphosphate <=> 7,8-Dihydromonapterin 3'-triphosphate (R11082, EC 5.1.99.7). Catalysed by D-erythro-7,8-dihydroneopterin triphosphate epimerase: folX (B21_02188).
- 7,8-Dihydroneopterin => 7,8-Dihydroxanthopterin. 7,8-Dihydroneopterin + Oxygen <=> 7,8-Dihydroxanthopterin + Formate + Glycolaldehyde (R11037, EC 1.13.11.81). Catalysed by 7,8-dihydroneopterin aldolase/epimerase/oxygenase: folB.
- 7,8-Dihydroneopterin <=> 7,8-Dihydromonapterin (R11073, EC 5.1.99.8). Catalysed by 7,8-dihydroneopterin aldolase/epimerase/oxygenase: folB.
- 7,8-Dihydromonapterin => 5,6,7,8-Tetrahydromonapterin. 5,6,7,8-Tetrahydromonapterin + NADP+ <=> 7,8-Dihydromonapterin + NADPH + H+ (R11019, EC 1.5.1.50). Catalysed by dihydromonapterin reductase / dihydrofolate reductase: folM.
- Dihydrofolate <=> Folate. Dihydrofolate + NAD+ <=> Folate + NADH + H+ (R02235, EC 1.5.1.3). Catalysed by dihydrofolate reductase: folA.
- Folate => Tetrahydrofolate. Tetrahydrofolate + 2 NAD+ <=> Folate + 2 NADH + 2 H+ (R00937, EC 1.5.1.3). Catalysed by dihydrofolate reductase: folA.
- Tetrahydrofolate <=> THF-L-glutamate. ATP + Tetrahydrofolate + L-Glutamate <=> ADP + Orthophosphate + THF-L-glutamate (R00942, EC 6.3.2.17). Catalysed by dihydrofolate synthase / folylpolyglutamate synthase: folC.
- Folate => Tetrahydrofolate. Tetrahydrofolate + 2 NADP+ <=> Folate + 2 NADPH + 2 H+ (R00940, EC 1.5.1.3). Catalysed by dihydrofolate reductase: folA.
- Dihydrofolate <=> Folate. Dihydrofolate + NADP+ <=> Folate + NADPH + H+ (R02236, EC 1.5.1.3). Catalysed by dihydrofolate reductase: folA.
- 7,8-Dihydrobiopterin => Tetrahydrobiopterin. Tetrahydrobiopterin + NADP+ <=> 7,8-Dihydrobiopterin + NADPH + H+ (R11765, EC 1.5.1.3). Catalysed by dihydrofolate reductase: folA.
- Molybdoenzyme molybdenum cofactor => Guanylyl molybdenum cofactor. Molybdoenzyme molybdenum cofactor + GTP <=> Guanylyl molybdenum cofactor + Diphosphate (R11581, EC 2.7.7.77). Catalysed by molybdenum cofactor guanylyltransferase: mobA (B21_03692).
- Molybdoenzyme molybdenum cofactor => Cytidylyl molybdenum cofactor. Molybdoenzyme molybdenum cofactor + CTP <=> Cytidylyl molybdenum cofactor + Diphosphate (R11582, EC 2.7.7.76). Catalysed by molybdenum cofactor cytidylyltransferase: ygfJ (B21_02672).
- Chorismate => 4-Amino-4-deoxychorismate. Chorismate + L-Glutamine <=> 4-Amino-4-deoxychorismate + L-Glutamate (R01716, EC 2.6.1.85). Catalysed by para-aminobenzoate synthetase component II: pabA (B21_03163); para-aminobenzoate synthetase component I: pabB (B21_01770).
- 4-Amino-4-deoxychorismate => 4-Aminobenzoate. 4-Amino-4-deoxychorismate <=> 4-Aminobenzoate + Pyruvate (R05553, EC 4.1.3.38). Catalysed by 4-amino-4-deoxychorismate lyase: pabC (B21_01100).
- THF-polyglutamate <=> THF-polyglutamate. ATP + THF-polyglutamate(n) + L-Glutamate <=> ADP + Orthophosphate + THF-polyglutamate(n+1) (R04241, EC 6.3.2.17). Catalysed by dihydrofolate synthase / folylpolyglutamate synthase: folC.

[Compounds on the reference map, across all species]
GTP; Tetrahydrofolate; 5-Phospho-alpha-D-ribose 1-diphosphate; 4-Hydroxybenzoate; Chorismate; Glycolaldehyde; Dihydrobiopterin; Tetrahydrobiopterin; Dihydrofolate; Folate; 4-Aminobenzoate; Sepiapterin; Dihydropteroate; 5,6,7,8-Tetrahydromethanopterin; 6-(Hydroxymethyl)-7,8-dihydropterin; 2,5-Diamino-6-(5-phospho-D-ribosylamino)pyrimidin-4(3H)-one; Pyrimidodiazepine; 7,8-Dihydrobiopterin; THF-polyglutamate; 6-Pyruvoyltetrahydropterin; 6-Lactoyl-5,6,7,8-tetrahydropterin; 6-Hydroxymethyl-7,8-dihydropterin diphosphate; 7,8-Dihydroneopterin; 7,8-Dihydroneopterin 3'-triphosphate; Formamidopyrimidine nucleoside triphosphate; 2,5-Diaminopyrimidine nucleoside triphosphate; Molybdopterin; Dihydroneopterin phosphate; Neopterin; 7,8-Dihydromethanopterin; 2,5-Diamino-6-(5'-triphosphoryl-3',4'-trihydroxy-2'-oxopentyl)-amino-4-oxopyrimidine; Biopterin; THF-L-glutamate; 4-Amino-4-deoxychorismate; 4a-Hydroxytetrahydrobiopterin; 7-Cyano-7-carbaguanine; 7-Aminomethyl-7-carbaguanine; Molybdoenzyme molybdenum cofactor; Precursor Z; Tetrahydrosarcinapterin; Adenylated molybdopterin; Guanylyl molybdenum cofactor; 6-Carboxy-5,6,7,8-tetrahydropterin; 7-Carboxy-7-carbaguanine; L-threo-Tetrahydrobiopterin; 4-(beta-D-Ribofuranosyl)aniline 5'-phosphate; N-[(7,8-Dihydropterin-6-yl)methyl]-4-(beta-D-ribofuranosyl)aniline 5'-phosphate; 7,8-Dihydroneopterin 2'-phosphate; 7,8-Dihydroneopterin 2',3'-cyclic phosphate; 5,6,7,8-Tetrahydromonapterin; 7,8-Dihydromonapterin; 7,8-Dihydroxanthopterin; 7,8-Dihydromonapterin 3'-triphosphate; 4-(beta-D-Ribofuranosyl)phenol 5'-phosphate; (8S)-3',8-Cyclo-7,8-dihydroguanosine 5'-triphosphate; Cytidylyl molybdenum cofactor; Thio-molybdenum cofactor; 6-(1'-Hydroxy-2'-oxopropyl)-tetrahydropterin

[Modules complete in this genome]
- Tetrahydrofolate biosynthesis, GTP => THF (M00126)
- Molybdenum cofactor biosynthesis, GTP => molybdenum cofactor (M00880)
- PreQ1 biosynthesis, GTP => 7-Aminomethyl-7-deazaguanine (M00988)

[Related pathways]
- Purine metabolism; Benzoate degradation; Phenylalanine, tyrosine and tryptophan biosynthesis; One carbon pool by folate; Methane metabolism
